EMBL GEMs Streptococcus phocae subsp salmonis C 4: Pentose phosphate pathway
Organism: Streptococcus phocae subsp salmonis C 4
6 reactions and 6 genes.
The model file names no subsystems; reactions are grouped by the subsystem or pathway that their identifiers have in BiGG, VMH, KEGG or MetaCyc, so a group may be only a fragment of its pathway.

1. Glucose 6 phosphate isomerase, EC 5.3.1.9
   D-Glucose 6-phosphate <=> Beta D glucose 6 phosphate  (cytosol)
   Genes: WP_037594397.1

2. Ribose-5-phosphate isomerase, EC 5.3.1.6
   Alpha-D-Ribose 5-phosphate <=> D-Ribulose 5-phosphate  (cytosol)
   Genes: WP_037594116.1

3. Ribulose 5-phosphate 3-epimerase, EC 5.1.3.1
   D-Ribulose 5-phosphate <=> D-Xylulose 5-phosphate  (cytosol)
   Genes: WP_037595575.1

4. Transketolase, EC 2.2.1.1
   Alpha-D-Ribose 5-phosphate + D-Xylulose 5-phosphate <=> Glyceraldehyde 3-phosphate + Sedoheptulose 7-phosphate  (cytosol)
   Genes: WP_037596123.1

5. Transaldolase, EC 2.2.1.2
   Glyceraldehyde 3-phosphate + Sedoheptulose 7-phosphate <=> D-Erythrose 4-phosphate + D-Fructose 6-phosphate  (cytosol)
   Genes: WP_037594948.1 or WP_037596122.1

6. Transketolase, EC 2.2.1.1
   D-Erythrose 4-phosphate + D-Xylulose 5-phosphate <=> D-Fructose 6-phosphate + Glyceraldehyde 3-phosphate  (cytosol)
   Genes: WP_037596123.1